A KEGG organism pathway
Organism: Eptesicus fuscus (big brown bat) (Eukaryotes > Animals > Mammals > Chiroptera)
Derived from the reference map by orthology, which does not show that the pathway is active here.

Interactions and regulation (reference wiring, genes placed by orthology)
  Key: -> activation, -| inhibition, => induced expression, =| repressed expression, --- binding, -+- dissociation, ..> indirect effect, -/- lost interaction, ... state change.
  103294607 [PTH]/129151190 [PTH]/129151191 [PTH] -> PTH1R
  PTH1R -> GNAS/103285922 [GNAS]
  GNAS/103285922 [GNAS] -> ADCY6/ADCY9
  ADCY6/ADCY9 -> 3',5'-Cyclic AMP
  3',5'-Cyclic AMP -> PRKACB/PRKACA
  PRKACB/PRKACA -> TRPV5 (phosphorylation)
  Calcitriol --- VDR
  VDR => TRPV5; CALB1; SLC8A3/SLC8A2/SLC8A1
  Estradiol-17beta --- ESR1
  ESR1 => TRPV5; CALB1; ATP2B1 group (ATP2B1, ATP2B2, ATP2B4, ATP2B3); SLC8A3/SLC8A2/SLC8A1
  RAB11A --- TRPV5
  TRPV5 --- RAB11A
  KL -> ATP1A1 group (ATP1A1, ATP1A4, ATP1B3, ATP1B1, ATP1B2, ATP1B4, FXYD2, 103297531 [ATP1A])
  ATP1A1 group -> SLC8A3/SLC8A2/SLC8A1 (indirect effect)
  KLK1 -> BDKRB2
  BDKRB2 -> 129147180 [GNAQ]
  129147180 [GNAQ] -> PLCB1 group (PLCB1, PLCB4, PLCB2, PLCB3)
  PLCB1 group -> Diacylglycerol
  Diacylglycerol -> PRKCA/PRKCB/PRKCG
  PRKCA/PRKCB/PRKCG -> TRPV5 (phosphorylation)
  KL -> TRPV5
  Calcium cation --- CALB1
  Calcium cation -+- CALB1

Genes
  KLK1 (103297602): kallikrein-1 [K01325; EC 3.4.21.35]
  DNM3 (103289961): dynamin-3 isoform X1 [K01528; EC 3.6.5.5]
  DNM1 (103296182): dynamin-1 isoform X1 [K01528; EC 3.6.5.5]
  FXYD2 (103293823): sodium/potassium-transporting ATPase subunit gamma isoform X2 [K01538]
  ATP1A1 (103291225): sodium/potassium-transporting ATPase subunit alpha-1 [K01539; EC 7.2.2.13]
  103297531: sodium/potassium-transporting ATPase subunit alpha-2 [K01539; EC 7.2.2.13]
  ATP1A4 (103297573): sodium/potassium-transporting ATPase subunit alpha-4 [K01539; EC 7.2.2.13]
  ATP1B3 (103296000): sodium/potassium-transporting ATPase subunit beta-3 isoform X1 [K01540]
  ATP1B1 (103296573): sodium/potassium-transporting ATPase subunit beta-1 [K01540]
  ATP1B2 (103296898): sodium/potassium-transporting ATPase subunit beta-2 [K01540]
  ATP1B4 (103299284): protein ATP1B4 isoform X1 [K01540]
  PRKCA (103293119): protein kinase C alpha type isoform X1 [K02677; EC 2.7.11.13]
  BDKRB2 (103298055): B2 bradykinin receptor isoform X2 [K03916]
  PRKACB (103284158): cAMP-dependent protein kinase catalytic subunit beta [K04345; EC 2.7.11.11]
  PRKACA (103300989): cAMP-dependent protein kinase catalytic subunit alpha isoform X2 [K04345; EC 2.7.11.11]
  PTH1R (103299157): parathyroid hormone/parathyroid hormone-related peptide receptor [K04585]
  GNAS (103285782): guanine nucleotide-binding protein G(s) subunit alpha isoform X4 [K04632]
  103285922: neuroendocrine secretory protein 55-like [K04632]
  129147180: guanine nucleotide-binding protein G(q) subunit alpha [K04634]
  CLTA (103286431): clathrin light chain A isoform X1 [K04644]
  CLTB (103287115): clathrin light chain B isoform X1 [K04645]
  CLTC (103293173): clathrin heavy chain 1 isoform X2 [K04646]
  TRPV5 (103297279): transient receptor potential cation channel subfamily V member 5 [K04974]
  103294607: parathyroid hormone [K05261]
  129151190: parathyroid hormone-like [K05261]
  129151191: parathyroid hormone-like [K05261]
  SLC8A3 (103283618): sodium/calcium exchanger 3 [K05849]
  SLC8A2 (103297679): sodium/calcium exchanger 2 [K05849]
  SLC8A1 (103305443): sodium/calcium exchanger 1 isoform X1 [K05849]
  ATP2B1 (103288060): plasma membrane calcium-transporting ATPase 1 isoform X2 [K05850; EC 7.2.2.10]
  ATP2B2 (103295581): plasma membrane calcium-transporting ATPase 2 isoform X3 [K05850; EC 7.2.2.10]
  ATP2B4 (103297514): plasma membrane calcium-transporting ATPase 4 isoform X3 [K05850; EC 7.2.2.10]
  ATP2B3 (103302242): plasma membrane calcium-transporting ATPase 3 isoform X1 [K05850; EC 7.2.2.10]
  PLCB1 (103285666): 1-phosphatidylinositol 4,5-bisphosphate phosphodiesterase beta-1 [K05858; EC 3.1.4.11]
  PLCB4 (103285667): 1-phosphatidylinositol 4,5-bisphosphate phosphodiesterase beta-4 [K05858; EC 3.1.4.11]
  PLCB2 (103287505): LOW QUALITY PROTEIN: 1-phosphatidylinositol 4,5-bisphosphate phosphodiesterase beta-2 [K05858; EC 3.1.4.11]
  PLCB3 (103302044): 1-phosphatidylinositol 4,5-bisphosphate phosphodiesterase beta-3 [K05858; EC 3.1.4.11]
  RAB11A (103283797): ras-related protein Rab-11A isoform X1 [K07904]
  ADCY6 (103285248): adenylate cyclase type 6 isoform X1 [K08046; EC 4.6.1.1]
  ADCY9 (103286155): adenylate cyclase type 9 isoform X1 [K08049; EC 4.6.1.1]
  VDR (103285233): vitamin D3 receptor [K08539]
  ESR1 (103301582): estrogen receptor [K08550]
  AP2A1 (103297619): AP-2 complex subunit alpha-1 isoform X1 [K11824]
  AP2A2 (103302566): AP-2 complex subunit alpha-2 isoform X1 [K11824]
  103289707: LOW QUALITY PROTEIN: AP-1 complex subunit beta-1-like [K11825]
  AP2B1 (103297155): AP-2 complex subunit beta isoform X1 [K11825]
  AP2M1 (103300641): AP-2 complex subunit mu [K11826]
  AP2S1 (103297689): AP-2 complex subunit sigma [K11827]
  KL (103303311): klotho [K14756; EC 3.2.1.31]
  CALB1 (103301864): calbindin isoform X1 [K14757]
  PRKCB (103296210): protein kinase C beta type isoform X1 [K19662; EC 2.7.11.13]
  PRKCG (103303678): protein kinase C gamma type [K19663; EC 2.7.11.13]
  DNM2 (103301120): dynamin-2 isoform X1 [K23484; EC 3.6.5.5]

The pathway described above: Endocrine and other factor-regulated calcium reabsorption - Eptesicus fuscus (big brown bat)
KEGG pathway efus04961
Class: Organismal Systems > Excretory system

Calcium (Ca2+) is essential for numerous physiological functions including intracellular signalling processes, neuronal excitability, muscle contraction and bone formation. Therefore, its homeostasis is finely maintained through the coordination of intestinal absorption, renal reabsorption, and bone resorption. In kidney, the late part of the distal convoluted tubule (DCT) and the connecting tubule (CNT) are the site of active Ca2+ transport and precisely regulate Ca2+ reabsorption. Following Ca2+ entry through TRPV5, Ca2+ bound to calbindin-D28K diffuses to the basolateral side, where it is extruded into the blood compartment through NCX1 and to a lesser extent PMCA1b. In the urinary compartment, both klotho and tissue kallikrein (TK) increase the apical abundance of TRPV5. In the blood compartment, PTH, 1,25(OH)2D3 and estrogen increase the transcription and protein expression of the luminal Ca2+ channels, calbindins, and the extrusion systems.
